# Gapvd1
Organism: Rattus norvegicus (translated from human by orthology)
Evidence: text mining, prediction, high-throughput screens or automatic expansion of pathway diagrams; not curated as such by hand
Identifier: A0A8I5ZT12
Protein name: GTPase-activating protein and VPS9 domain-containing protein 1

Text-mined or predicted regulation:
Foxa1 regulates transcription of Gapvd1 [PAZAR, DoRothEA confidence D; PMID 21572391]
Transcription factors without a cited paper, each regulates transcription of Gapvd1: A0A8I5ZMQ8, E2f4, Egr1, Esr1, Ets1, Fos, Foxp1, Gata3, Hnf4a, Prdm14, Tal1, Tfap2c [PAZAR, DoRothEA confidence D]; A6HTZ6, Pax5 [ENCODE-proximal]; A6JXS1, Lef1 [ReMap, DoRothEA confidence D]; Gata2 [HOCOMOCO, PAZAR, DoRothEA confidence C]; Pou2f1 [ARACNe-GTEx, ReMap, DoRothEA confidence C]